Organism: Methylocella tundrae. Proteins placed by automatic annotation (unreviewed entries).

Sub-pathway: L-serine from 3-phospho-D-glycerate
Step 1 of 3: phosphoglycerate dehydrogenase (EC 1.1.1.95); 2-oxoglutarate reductase (EC 1.1.1.399). Genes: serA (MPC4_200033, A0A8B6M566), MPC4_50152 (A0A8B6MA97)
  (2R)-3-phosphoglycerate + NAD(+) = 3-phosphooxypyruvate + NADH + H(+) [RHEA:12641]
  (R)-2-hydroxyglutarate + NAD(+) = 2-oxoglutarate + NADH + H(+) [RHEA:49612]
Step 2 of 3: phosphoserine transaminase (EC 2.6.1.52). Genes: serC (MPC4_200034, A0A8B6M7V2), serC (MPC4_50153, A0A8B6MBC8)
  O-phospho-L-serine + 2-oxoglutarate = 3-phosphooxypyruvate + L-glutamate [RHEA:14329]
Step 3 of 3: phosphoserine phosphatase (EC 3.1.3.3). Genes: serB (MPC4_200032, A0A8B6M762)
  O-phospho-L-serine + H2O = L-serine + phosphate [RHEA:21208]
  O-phospho-D-serine + H2O = D-serine + phosphate [RHEA:24873]

Pathway: L-serine biosynthesis (amino-acid biosynthesis) in Methylocella tundrae.
